A KEGG organism pathway
Organism: Gracilibacillus salitolerans (Prokaryotes > Bacteria > Bacilli > Gracilibacillus)
Projected from a reference pathway through KEGG orthologs, so not all of it need apply to this organism.

Reactions
* 3-Oxo-OPC8-CoA => OPC6-CoA. OPC6-CoA + Acetyl-CoA <=> CoA + 3-Oxo-OPC8-CoA (R07891, EC 2.3.1.16). Catalysed by acetyl-CoA acyltransferase: GI584_05725.
* 3-Oxo-OPC6-CoA => OPC4-CoA. OPC4-CoA + Acetyl-CoA <=> CoA + 3-Oxo-OPC6-CoA (R07895, EC 2.3.1.16). Catalysed by acetyl-CoA acyltransferase: GI584_05725.
* 3-Oxo-OPC4-CoA => (+)-7-Isojasmonic acid CoA. (+)-7-Isojasmonic acid CoA + Acetyl-CoA <=> CoA + 3-Oxo-OPC4-CoA (R07899, EC 2.3.1.16). Catalysed by acetyl-CoA acyltransferase: GI584_05725.

This pathway is alpha-Linolenic acid metabolism - Gracilibacillus salitolerans.
KEGG pathway grc00592
Class: Metabolism > Lipid metabolism
